Organism: Chenopodium quinoa
Source: MapMan bin assignment (MapMan store resource 546)

Genes assigned to this bin (4):
aur62037712-ra, aur62014008-ra, aur62005355-ra, aur62020291-ra

MapMan bin: RNA processing > pre-RNA splicing > spliceosome-associated non-snRNP factor activities > splicing factor (RSZ21/22)
Identifier: 16.1.4.5
Parent bin: RNA processing > pre-RNA splicing > spliceosome-associated non-snRNP factor activities
